beta-Alanine metabolism - Nocardia asteroides
KEGG pathway nad00410
Organism: Nocardia asteroides (Prokaryotes > Bacteria > Actinomycetota > Nocardia)
The steps and any description are KEGG's general ones. This genome's genes are matched to them by orthology.
Class: Metabolism > Metabolism of other amino acids

[Reactions]
  Propanoyl-CoA <=> Propenoyl-CoA. Propanoyl-CoA + Oxygen <=> Propenoyl-CoA + Hydrogen peroxide (R12356, EC 1.3.3.6). Catalysed by acyl-CoA oxidase: NCTC11293_03719.
  Propenoyl-CoA <=> 3-Hydroxypropionyl-CoA. 3-Hydroxypropionyl-CoA <=> Propenoyl-CoA + H2O (R03045, EC 4.2.1.17). Catalysed by enoyl-CoA hydratase: echA8_4 (NCTC11293_01921), echA8_6 (NCTC11293_04091), NCTC11293_05574; 3-hydroxyacyl-CoA dehydrogenase / enoyl-CoA hydratase / 3-hydroxybutyryl-CoA epimerase: fadB_1 (NCTC11293_01030), fadJ (NCTC11293_04089).
  3-Oxopropanoate => Acetyl-CoA. 3-Oxopropanoate + CoA + NAD+ <=> Acetyl-CoA + CO2 + NADH + H+ (R00705, EC 1.2.1.18, 1.2.1.27). Catalysed by malonate-semialdehyde dehydrogenase (acetylating) / methylmalonate-semialdehyde dehydrogenase: mmsA (NCTC11293_04095).
  3-Oxopropanoate => Acetyl-CoA. 3-Oxopropanoate + CoA + NADP+ <=> Acetyl-CoA + CO2 + NADPH + H+ (R00706, EC 1.2.1.18). Catalysed by malonate-semialdehyde dehydrogenase (acetylating) / methylmalonate-semialdehyde dehydrogenase: mmsA.
  beta-Alanine => Pantothenate. ATP + (R)-Pantoate + beta-Alanine <=> AMP + Diphosphate + Pantothenate (R02473, EC 6.3.2.1). Catalysed by pantoate--beta-alanine ligase: panC (NCTC11293_01161).
  L-Aspartate => beta-Alanine. L-Aspartate <=> beta-Alanine + CO2 (R00489, EC 4.1.1.11, 4.1.1.15). Catalysed by aspartate 1-decarboxylase: panD (NCTC11293_01162); glutamate decarboxylase: gadB (NCTC11293_01333).
  3-Aminopropanal => beta-Alanine. 3-Aminopropanal + NAD+ + H2O <=> beta-Alanine + NADH + H+ (R00904, EC 1.2.1.3). Catalysed by aldehyde dehydrogenase (NAD+): NCTC11293_00527, NCTC11293_04149, NCTC11293_06310.
  4-Aminobutyraldehyde => 4-Aminobutanoate. 4-Aminobutyraldehyde + NAD+ + H2O <=> 4-Aminobutanoate + NADH + H+ (R02549, EC 1.2.1.3). Catalysed by aldehyde dehydrogenase (NAD+): NCTC11293_00527, NCTC11293_04149, NCTC11293_06310.
